A KEGG organism pathway
Organism: Nitrogeniibacter mangrovi (Prokaryotes > Bacteria > Betaproteobacteria > Nitrogeniibacter)
The steps and any description are KEGG's general ones. This genome's genes are matched to them by orthology.

## Reactions
* Propanoyl-CoA <=> Propenoyl-CoA. Electron-transferring flavoprotein + Propanoyl-CoA <=> Reduced electron-transferring flavoprotein + Propenoyl-CoA (R04432, EC 1.3.8.1). Catalysed by butyryl-CoA dehydrogenase: G3580_02275.
* Propenoyl-CoA <=> 3-Hydroxypropionyl-CoA. 3-Hydroxypropionyl-CoA <=> Propenoyl-CoA + H2O (R03045, EC 4.2.1.17). Catalysed by enoyl-CoA hydratase: G3580_14945; 3-hydroxyacyl-CoA dehydrogenase / enoyl-CoA hydratase / 3-hydroxybutyryl-CoA epimerase: G3580_03215.
* 3-Oxopropanoate => Acetyl-CoA. 3-Oxopropanoate + CoA + NAD+ <=> Acetyl-CoA + CO2 + NADH + H+ (R00705, EC 1.2.1.18, 1.2.1.27). Catalysed by malonate-semialdehyde dehydrogenase (acetylating) / methylmalonate-semialdehyde dehydrogenase: G3580_02415, G3580_06715.
* 3-Oxopropanoate => Acetyl-CoA. 3-Oxopropanoate + CoA + NADP+ <=> Acetyl-CoA + CO2 + NADPH + H+ (R00706, EC 1.2.1.18). Catalysed by malonate-semialdehyde dehydrogenase (acetylating) / methylmalonate-semialdehyde dehydrogenase: G3580_02415, G3580_06715.
* beta-Alanine => Pantothenate. ATP + (R)-Pantoate + beta-Alanine <=> AMP + Diphosphate + Pantothenate (R02473, EC 6.3.2.1). Catalysed by pantoate--beta-alanine ligase: G3580_12940.
* Malonyl-CoA => Acetyl-CoA. Malonyl-CoA <=> Acetyl-CoA + CO2 (R00233, EC 4.1.1.9). Catalysed by malonyl-CoA decarboxylase: G3580_03855.
* 3-Aminopropanal => beta-Alanine. 3-Aminopropanal + NAD+ + H2O <=> beta-Alanine + NADH + H+ (R00904, EC 1.2.1.3). Catalysed by aldehyde dehydrogenase (NAD+): G3580_12775.
* 4-Aminobutyraldehyde => 4-Aminobutanoate. 4-Aminobutyraldehyde + NAD+ + H2O <=> 4-Aminobutanoate + NADH + H+ (R02549, EC 1.2.1.3). Catalysed by aldehyde dehydrogenase (NAD+): G3580_12775.

Name of this pathway: beta-Alanine metabolism - Nitrogeniibacter mangrovi
KEGG pathway azq00410
Class: Metabolism > Metabolism of other amino acids
